Phenylalanine metabolism - Ornithodoros turicata (relapsing fever tick)
KEGG pathway oti00360
Organism: Ornithodoros turicata (relapsing fever tick) (Eukaryotes > Animals > other Arthropods > Chelicerates)
Projected from a reference pathway through KEGG orthologs, so not all of it need apply to this organism.
Only part of this genome's gene assignments is listed here.
Class: Metabolism > Amino acid metabolism

Reactions
Phenylpyruvate <=> L-Phenylalanine. L-Phenylalanine + 2-Oxoglutarate <=> Phenylpyruvate + L-Glutamate (R00694, EC 2.6.1.1, 2.6.1.5). Catalysed by tyrosine aminotransferase: Tat (135385186); aspartate aminotransferase, cytoplasmic: Got1 (135377297); aspartate aminotransferase, mitochondrial: Got2 (135388116).
L-Phenylalanine => L-Tyrosine. Tetrahydrobiopterin + L-Phenylalanine + Oxygen <=> Dihydrobiopterin + L-Tyrosine + H2O (R01795, EC 1.14.16.1). Catalysed by phenylalanine-4-hydroxylase: 135400930.
